Organism: Acer truncatum
Source: MapMan bin assignment (PLAZA 5.0)

Component psRPS1 (1):
Atru.chr4.3103

Component psRPS10 (1):
Atru.chr2.3664

Component psRPS13 or mtRPS13 (8):
Atru.chr1.3247, Atru.chr11.1129, Atru.chr13.1326, Atru.chr13.1328, Atru.chr13.1331, Atru.chr13.1370, Atru.chr13.1372, Atru.chr13.1374

Component psRPS17 (1):
Atru.chr8.1086

Component psRPS2 (2):
Atru.chr13.1804, Atru.chr13.1817

Component psRPS20 (1):
Atru.chr2.2408

Component psRPS21 or mtRPS21 (3):
Atru.chr6.2549, Atru.chr6.2557, Atru.chr9.1013

Component psPSRP2 (2):
Atru.chr11.2667, Atru.chr9.917

Component psPSRP3 (1):
Atru.chr11.1298

Component psPSRP4 (1):
Atru.chr8.2216

Component psRPS3 (1):
Atru.chr11.440

Component psRPS5 (1):
Atru.chr10.1848

Component psRPS6 (2):
Atru.chr10.1577, Atru.chr9.1939

Component psRPS7 (4):
Atru.chr3.4250, Atru.chr12.138, Atru.chr2.739, Atru.chr2.735

Component psRPS9 (1):
Atru.chr13.566

MapMan bin: Protein biosynthesis > organelle machinery > plastidial ribosome > small ribosomal subunit proteome
Identifier: 17.7.2.2
Parent bin: Protein biosynthesis > organelle machinery > plastidial ribosome
Child terms with annotated genes: Protein biosynthesis > organelle machinery > plastidial ribosome > small ribosomal subunit proteome > component psRPS1 (1); Protein biosynthesis > organelle machinery > plastidial ribosome > small ribosomal subunit proteome > component psRPS10 (1); Protein biosynthesis > organelle machinery > plastidial ribosome > small ribosomal subunit proteome > component psRPS13 or mtRPS13 (8); Protein biosynthesis > organelle machinery > plastidial ribosome > small ribosomal subunit proteome > component psRPS17 (1); Protein biosynthesis > organelle machinery > plastidial ribosome > small ribosomal subunit proteome > component psRPS2 (2); Protein biosynthesis > organelle machinery > plastidial ribosome > small ribosomal subunit proteome > component psRPS20 (1); Protein biosynthesis > organelle machinery > plastidial ribosome > small ribosomal subunit proteome > component psRPS21 or mtRPS21 (3); Protein biosynthesis > organelle machinery > plastidial ribosome > small ribosomal subunit proteome > component psPSRP2 (2); Protein biosynthesis > organelle machinery > plastidial ribosome > small ribosomal subunit proteome > component psPSRP3 (1); Protein biosynthesis > organelle machinery > plastidial ribosome > small ribosomal subunit proteome > component psPSRP4 (1); Protein biosynthesis > organelle machinery > plastidial ribosome > small ribosomal subunit proteome > component psRPS3 (1); Protein biosynthesis > organelle machinery > plastidial ribosome > small ribosomal subunit proteome > component psRPS5 (1); Protein biosynthesis > organelle machinery > plastidial ribosome > small ribosomal subunit proteome > component psRPS6 (2); Protein biosynthesis > organelle machinery > plastidial ribosome > small ribosomal subunit proteome > component psRPS7 (4); Protein biosynthesis > organelle machinery > plastidial ribosome > small ribosomal subunit proteome > component psRPS9 (1)
